H2-Aa
Organism: Mus musculus (translated from human by orthology)
Evidence: text mining, prediction, high-throughput screens or automatic expansion of pathway diagrams; not curated as such by hand
Identifier: P14437
Protein name: H-2 class II histocompatibility antigen, A-S alpha chain

Text-mined or predicted regulation:
1. Ctcf (Transcriptional repressor CTCF) induces transcription of H2-Aa [ENCODE-distal, ExTRI, PAZAR, DoRothEA confidence D; PMID 18347100]
2. Nfat5 (Nuclear factor of activated T-cells 5) induces transcription of H2-Aa [ExTRI; PMID 19138132]
3. Sp1 induces transcription of H2-Aa [ENCODE-distal, ExTRI; PMID 19750005]
4. Transcription factors without a cited paper, each regulates transcription of H2-Aa: Batf, Bcl11a, Chd2, Ebf1, Ep300, Mef2a, Nfkb1, Pax5, Rad21, Smc3, Srf, Usf2, Yy1, Zeb1 [ENCODE-distal]; Foxa1 [PAZAR, DoRothEA confidence D]; Spi1 [ARACNe-GTEx, ENCODE-distal, PAZAR, DoRothEA confidence D]; Tbp [ENCODE-distal, ENCODE-proximal]